A KEGG organism pathway
Organism: Aurantiacibacter atlanticus (Prokaryotes > Bacteria > Alphaproteobacteria > Aurantiacibacter)
Derived from the reference map by orthology, which does not show that the pathway is active here.

Reaction sequence 1:
Step 1: Pyruvate + Thiamin diphosphate => 2-(alpha-Hydroxyethyl)thiamine diphosphate. Pyruvate + Thiamin diphosphate <=> 2-(alpha-Hydroxyethyl)thiamine diphosphate + CO2 (R00014, EC 1.2.4.1). Catalysed by pyruvate dehydrogenase E1 component subunit alpha: CP97_09720; pyruvate dehydrogenase E1 component subunit beta: CP97_09725.
Step 2: 2-(alpha-Hydroxyethyl)thiamine diphosphate + Enzyme N6-(lipoyl)lysine <=> [Dihydrolipoyllysine-residue acetyltransferase] S-acetyldihydrolipoyllysine + Thiamin diphosphate (R03270, EC 1.2.4.1). Catalysed by pyruvate dehydrogenase E1 component subunit alpha: CP97_09720; pyruvate dehydrogenase E1 component subunit beta: CP97_09725.
Step 3: [Dihydrolipoyllysine-residue acetyltransferase] S-acetyldihydrolipoyllysine <=> Acetyl-CoA + Enzyme N6-(dihydrolipoyl)lysine. Acetyl-CoA + Enzyme N6-(dihydrolipoyl)lysine <=> CoA + [Dihydrolipoyllysine-residue acetyltransferase] S-acetyldihydrolipoyllysine (R02569, EC 2.3.1.12). Catalysed by pyruvate dehydrogenase E2 component (dihydrolipoyllysine-residue acetyltransferase): CP97_10070.
- Alternative to steps 1-3: Pyruvate => Acetyl-CoA. Pyruvate + CoA + NAD+ <=> Acetyl-CoA + CO2 + NADH + H+ (R00209, EC 1.2.1.104). Catalysed by pyruvate dehydrogenase E1 component subunit alpha: CP97_09720; pyruvate dehydrogenase E1 component subunit beta: CP97_09725; dihydrolipoyl dehydrogenase: CP97_07285, CP97_10080; pyruvate dehydrogenase E2 component (dihydrolipoyllysine-residue acetyltransferase): CP97_10070. Alternatively: 2 Reduced ferredoxin + Acetyl-CoA + CO2 + 2 H+ <=> 2 Oxidized ferredoxin + Pyruvate + CoA (R01196, EC 1.2.7.11). Catalysed by 2-oxoglutarate/2-oxoacid ferredoxin oxidoreductase subunit alpha: CP97_08110; 2-oxoglutarate/2-oxoacid ferredoxin oxidoreductase subunit beta: CP97_08115.
Step 4: Enzyme N6-(dihydrolipoyl)lysine <=> Enzyme N6-(lipoyl)lysine. Enzyme N6-(dihydrolipoyl)lysine + NAD+ <=> Enzyme N6-(lipoyl)lysine + NADH + H+ (R07618, EC 1.8.1.4). Catalysed by dihydrolipoyl dehydrogenase: CP97_07285, CP97_10080.

Reaction sequence 2:
Step 1: Phosphoenolpyruvate + CO2 => Oxaloacetate. Orthophosphate + Oxaloacetate <=> H2O + Phosphoenolpyruvate + CO2 (R00345, EC 4.1.1.31). Catalysed by phosphoenolpyruvate carboxylase: CP97_04935.
Step 2: Oxaloacetate <=> (S)-Malate. (S)-Malate + NAD+ <=> Oxaloacetate + NADH + H+ (R00342, EC 1.1.1.37). Catalysed by malate dehydrogenase: CP97_07310.

Reaction sequence 3:
Step 1: (S)-Malate <=> Pyruvate + CO2. (S)-Malate + NADP+ <=> Pyruvate + CO2 + NADPH + H+ (R00216, EC 1.1.1.40). Catalysed by malate dehydrogenase (oxaloacetate-decarboxylating)(NADP+): CP97_03050.
Step 2: Pyruvate <=> Phosphoenolpyruvate. ATP + Pyruvate + Orthophosphate <=> AMP + Phosphoenolpyruvate + Diphosphate (R00206, EC 2.7.9.1). Catalysed by pyruvate, orthophosphate dikinase: CP97_09845.

Further reactions:
- Pyruvate <=> Phosphoenolpyruvate. ATP + Pyruvate + H2O <=> AMP + Phosphoenolpyruvate + Orthophosphate (R00199, EC 2.7.9.2). Catalysed by pyruvate, water dikinase: CP97_05665, CP97_14400.
- Phosphoenolpyruvate => Pyruvate. ATP + Pyruvate <=> ADP + Phosphoenolpyruvate (R00200, EC 2.7.1.40). Catalysed by pyruvate kinase: CP97_00850.
- Acetate <=> Acetyl-CoA. ATP + Acetate + CoA <=> ADP + Acetyl-CoA + Orthophosphate (R00229, EC 6.2.1.13). Catalysed by acetate---CoA ligase (ADP-forming): CP97_12665, CP97_08840.
- Acetate <=> Acetyl adenylate. ATP + Acetate <=> Diphosphate + Acetyl adenylate (R00316, EC 6.2.1.1). Catalysed by acetyl-CoA synthetase: CP97_08580.
- Acetyl adenylate <=> Acetyl-CoA. Acetyl adenylate + CoA <=> AMP + Acetyl-CoA (R00236, EC 6.2.1.1). Catalysed by acetyl-CoA synthetase: CP97_08580.
- Acetyl-CoA => Acetoacetyl-CoA. 2 Acetyl-CoA <=> CoA + Acetoacetyl-CoA (R00238, EC 2.3.1.9). Catalysed by acetyl-CoA C-acetyltransferase: CP97_09480.
- Acetyl-CoA => (S)-Malate. (S)-Malate + CoA <=> Acetyl-CoA + H2O + Glyoxylate (R00472, EC 2.3.3.9). Catalysed by malate synthase: CP97_08585.
- Acetyl-CoA => Malonyl-CoA. ATP + Acetyl-CoA + HCO3- <=> ADP + Orthophosphate + Malonyl-CoA (R00742, EC 6.4.1.2). Catalysed by acetyl-CoA carboxylase, biotin carboxylase subunit: CP97_08395; acetyl-CoA carboxylase carboxyl transferase subunit alpha: CP97_09060; acetyl-CoA carboxylase carboxyl transferase subunit beta: CP97_07690; acetyl-CoA carboxylase biotin carboxyl carrier protein: CP97_08400.
- Acetyl-CoA => alpha-Isopropylmalate. alpha-Isopropylmalate + CoA <=> Acetyl-CoA + 3-Methyl-2-oxobutanoic acid + H2O (R01213, EC 2.3.3.13). Catalysed by 2-isopropylmalate synthase: CP97_10555.
- (R)-Lactate <=> Pyruvate. (R)-Lactate + NAD+ <=> Pyruvate + NADH + H+ (R00704, EC 1.1.1.28). Catalysed by D-lactate dehydrogenase: CP97_05670, CP97_05515.
- Oxaloacetate <=> Phosphoenolpyruvate. ATP + Oxaloacetate <=> ADP + Phosphoenolpyruvate + CO2 (R00341, EC 4.1.1.49). Catalysed by phosphoenolpyruvate carboxykinase (ATP): CP97_11095.
- Phosphoenolpyruvate => Pyruvate. Nucleoside triphosphate + Pyruvate <=> NDP + Phosphoenolpyruvate (R02320, EC 2.7.1.40). Catalysed by pyruvate kinase: CP97_00850.
- (S)-Malate <=> Fumarate. (S)-Malate <=> Fumarate + H2O (R01082, EC 4.2.1.2). Catalysed by fumarate hydratase, class I: CP97_02020; fumarate hydratase, class II: CP97_14923.
- (S)-Lactate => Pyruvate. (S)-Lactate + 2 Ferricytochrome c <=> Pyruvate + 2 Ferrocytochrome c + 2 H+ (R00196, EC 1.1.2.3). Catalysed by L-lactate dehydrogenase (cytochrome): CP97_08050.
- Acetaldehyde <=> Acetyl-CoA. Acetaldehyde + CoA + NAD+ <=> Acetyl-CoA + NADH + H+ (R00228, EC 1.2.1.10). Catalysed by acetaldehyde dehydrogenase: CP97_03145, CP97_14225.
- Acetaldehyde <=> Acetate. Acetaldehyde + NADP+ + H2O <=> Acetate + NADPH + H+ (R00711, EC 1.2.1.-). Catalysed by aldehyde dehydrogenase: CP97_14245.
- Ethanol <=> Acetaldehyde. Ethanol + NAD+ <=> Acetaldehyde + NADH + H+ (R00754, EC 1.1.1.1). Catalysed by S-(hydroxymethyl)glutathione dehydrogenase / alcohol dehydrogenase: CP97_03610.
- (R)-S-Lactoylglutathione => (R)-Lactate. (R)-S-Lactoylglutathione + H2O <=> Glutathione + (R)-Lactate (R01736, EC 3.1.2.6). Catalysed by hydroxyacylglutathione hydrolase: CP97_10760, CP97_07775, CP97_14997.
- (R)-S-Lactoylglutathione <=> Methylglyoxal. (R)-S-Lactoylglutathione <=> Glutathione + Methylglyoxal (R02530, EC 4.4.1.5). Catalysed by lactoylglutathione lyase: CP97_12630.

This pathway is Pyruvate metabolism - Aurantiacibacter atlanticus.
KEGG pathway ery00620
Class: Metabolism > Carbohydrate metabolism

Modules complete in this genome:
- CAM (Crassulacean acid metabolism), dark (M00168)
- Pyruvate oxidation, pyruvate => acetyl-CoA (M00307)
- CAM (Crassulacean acid metabolism), light (M00169)
